# Selenocompound metabolism - Mycoplasma nasistruthionis
KEGG pathway mnh00450
Organism: Mycoplasma nasistruthionis (Prokaryotes > Bacteria > Mycoplasmatota > Mycoplasma)
Derived from the reference map by orthology, which does not show that the pathway is active here.
Class: Metabolism > Metabolism of other amino acids

Reactions:
- L-Selenocysteine => L-Alanine + Hydrogen selenide. L-Selenocysteine + Reduced acceptor <=> Hydrogen selenide + L-Alanine + Acceptor (R03599, EC 4.4.1.16). Catalysed by cysteine desulfurase / selenocysteine lyase: FG904_00850.
- L-Selenomethionine => Selenomethionyl-tRNA(Met). ATP + L-Selenomethionine + tRNA(Met) <=> AMP + Diphosphate + Selenomethionyl-tRNA(Met) (R04773, EC 6.1.1.10). Catalysed by methionyl-tRNA synthetase: FG904_00335.
- Selenite => Hydrogen selenide. Hydrogen selenide + 3 NADP+ + 3 H2O <=> Selenite + 3 NADPH + 5 H+ (R03596, EC 1.8.1.9). Catalysed by thioredoxin reductase (NADPH): FG904_02730.
- Methylselenic acid => Methaneselenol. 2 NADPH + 2 H+ + Methylselenic acid <=> 2 NADP+ + 2 H2O + Methaneselenol (R09372, EC 1.8.1.9). Catalysed by thioredoxin reductase (NADPH): FG904_02730.
